RNA processing > mRNA silencing > miRNA pathway > DCL1-HYL1 miRNA biogenesis complex
Arabidopsis thaliana, MapMan bin assignment (PLAZA 5.0)

Identifier: 16.9.2.1
Parent bin: RNA processing > mRNA silencing > miRNA pathway
Child terms with annotated genes: RNA processing > mRNA silencing > miRNA pathway > DCL1-HYL1 miRNA biogenesis complex > endoribonuclease component DCL1 (1); RNA processing > mRNA silencing > miRNA pathway > DCL1-HYL1 miRNA biogenesis complex > component HYL1 (1); RNA processing > mRNA silencing > miRNA pathway > DCL1-HYL1 miRNA biogenesis complex > component SERRATE (1); RNA processing > mRNA silencing > miRNA pathway > DCL1-HYL1 miRNA biogenesis complex > component TOUGH (1)

RNA processing > mRNA silencing > miRNA pathway > DCL1-HYL1 miRNA biogenesis complex > endoribonuclease component DCL1 (1):
DCL1

RNA processing > mRNA silencing > miRNA pathway > DCL1-HYL1 miRNA biogenesis complex > component HYL1 (1):
HYL1

RNA processing > mRNA silencing > miRNA pathway > DCL1-HYL1 miRNA biogenesis complex > component SERRATE (1):
SE

RNA processing > mRNA silencing > miRNA pathway > DCL1-HYL1 miRNA biogenesis complex > component TOUGH (1):
TGH
